# Tas2r120
Organism: Mus musculus (translated from human by orthology)
Evidence: text mining, prediction, high-throughput screens or automatic expansion of pathway diagrams; not curated as such by hand
Identifier: Q7M721
Protein name: Taste receptor type 2 member 120

Text-mined or predicted regulation:
- Egf (Pro-epidermal growth factor) acts on Tas2r120 [BEL-Large-Corpus; PMID 17081983]
- Transcription factors without a cited paper, each regulates transcription of Tas2r120: E2f1 [PAZAR, DoRothEA confidence D]
- Phosphorylation at Ser115 by Egf [BEL-Large-Corpus; PMID 17081983]